ecModel_batch (Yeast-Species-GEMs, ec_Eremothecium_sinecaudum_GEM): Mitophagy - yeast
Organism: Eremothecium sinecaudum
16 reactions and 1 gene.

- ATP + 1-phosphatidyl-1D-myo-inositol 4-phosphate (1-16:0, 2-16:1) => ADP + H+ + 1-phosphatidyl-1D-myo-inositol 4,5-bisphosphate (1-16:0, 2-16:1) in the nucleus. PI 4-P 5-kinase (1-16:0, 2-16:1), nucleus (EC 2.7.1.68), encoded by MSS4.
- ATP + 1-phosphatidyl-1D-myo-inositol 4-phosphate (1-16:1, 2-16:1) => ADP + H+ + 1-phosphatidyl-1D-myo-inositol 4,5-bisphosphate (1-16:1, 2-16:1) in the nucleus. PI 4-P 5-kinase (1-16:1, 2-16:1), nucleus (EC 2.7.1.68), encoded by MSS4.
- ATP + 1-phosphatidyl-1D-myo-inositol 4-phosphate (1-18:0, 2-16:1) => ADP + H+ + 1-phosphatidyl-1D-myo-inositol 4,5-bisphosphate (1-18:0, 2-16:1) in the nucleus. PI 4-P 5-kinase (1-18:0, 2-16:1), nucleus (EC 2.7.1.68), encoded by MSS4.
- ATP + 1-phosphatidyl-1D-myo-inositol 4-phosphate (1-18:1, 2-16:1) => ADP + H+ + 1-phosphatidyl-1D-myo-inositol 4,5-bisphosphate (1-18:1, 2-16:1) in the nucleus. PI 4-P 5-kinase (1-18:1, 2-16:1), nucleus (EC 2.7.1.68), encoded by MSS4.
- ATP + 1-phosphatidyl-1D-myo-inositol 4-phosphate (1-16:0, 2-18:1) => ADP + H+ + 1-phosphatidyl-1D-myo-inositol 4,5-bisphosphate (1-16:0, 2-18:1) in the nucleus. PI 4-P 5-kinase (1-16:0, 2-18:1), nucleus (EC 2.7.1.68), encoded by MSS4.
- ATP + 1-phosphatidyl-1D-myo-inositol 4-phosphate (1-16:1, 2-18:1) => ADP + H+ + 1-phosphatidyl-1D-myo-inositol 4,5-bisphosphate (1-16:1, 2-18:1) in the nucleus. PI 4-P 5-kinase (1-16:1, 2-18:1), nucleus (EC 2.7.1.68), encoded by MSS4.
- ATP + 1-phosphatidyl-1D-myo-inositol 4-phosphate (1-18:0, 2-18:1) => ADP + H+ + 1-phosphatidyl-1D-myo-inositol 4,5-bisphosphate (1-18:0, 2-18:1) in the nucleus. PI 4-P 5-kinase (1-18:0, 2-18:1), nucleus (EC 2.7.1.68), encoded by MSS4.
- ATP + 1-phosphatidyl-1D-myo-inositol 4-phosphate (1-18:1, 2-18:1) => ADP + H+ + 1-phosphatidyl-1D-myo-inositol 4,5-bisphosphate (1-18:1, 2-18:1) in the nucleus. PI 4-P 5-kinase (1-18:1, 2-18:1), nucleus (EC 2.7.1.68), encoded by MSS4.
- ATP + 1-phosphatidyl-1D-myo-inositol 4-phosphate (1-16:0, 2-16:1) => H+ + ADP + 1-phosphatidyl-1D-myo-inositol 4,5-bisphosphate (1-16:0, 2-16:1) in the cell envelope. PI 4-P 5-kinase (1-16:0, 2-16:1), cell envelope (EC 2.7.1.68), encoded by MSS4.
- ATP + 1-phosphatidyl-1D-myo-inositol 4-phosphate (1-16:1, 2-16:1) => H+ + ADP + 1-phosphatidyl-1D-myo-inositol 4,5-bisphosphate (1-16:1, 2-16:1) in the cell envelope. PI 4-P 5-kinase (1-16:1, 2-16:1), cell envelope (EC 2.7.1.68), encoded by MSS4.
- ATP + 1-phosphatidyl-1D-myo-inositol 4-phosphate (1-18:0, 2-16:1) => H+ + ADP + 1-phosphatidyl-1D-myo-inositol 4,5-bisphosphate (1-18:0, 2-16:1) in the cell envelope. PI 4-P 5-kinase (1-18:0, 2-16:1), cell envelope (EC 2.7.1.68), encoded by MSS4.
- ATP + 1-phosphatidyl-1D-myo-inositol 4-phosphate (1-18:1, 2-16:1) => H+ + ADP + 1-phosphatidyl-1D-myo-inositol 4,5-bisphosphate (1-18:1, 2-16:1) in the cell envelope. PI 4-P 5-kinase (1-18:1, 2-16:1), cell envelope (EC 2.7.1.68), encoded by MSS4.
- ATP + 1-phosphatidyl-1D-myo-inositol 4-phosphate (1-16:0, 2-18:1) => H+ + ADP + 1-phosphatidyl-1D-myo-inositol 4,5-bisphosphate (1-16:0, 2-18:1) in the cell envelope. PI 4-P 5-kinase (1-16:0, 2-18:1), cell envelope (EC 2.7.1.68), encoded by MSS4.
- ATP + 1-phosphatidyl-1D-myo-inositol 4-phosphate (1-16:1, 2-18:1) => H+ + ADP + 1-phosphatidyl-1D-myo-inositol 4,5-bisphosphate (1-16:1, 2-18:1) in the cell envelope. PI 4-P 5-kinase (1-16:1, 2-18:1), cell envelope (EC 2.7.1.68), encoded by MSS4.
- ATP + 1-phosphatidyl-1D-myo-inositol 4-phosphate (1-18:0, 2-18:1) => H+ + ADP + 1-phosphatidyl-1D-myo-inositol 4,5-bisphosphate (1-18:0, 2-18:1) in the cell envelope. PI 4-P 5-kinase (1-18:0, 2-18:1), cell envelope (EC 2.7.1.68), encoded by MSS4.
- ATP + 1-phosphatidyl-1D-myo-inositol 4-phosphate (1-18:1, 2-18:1) => H+ + ADP + 1-phosphatidyl-1D-myo-inositol 4,5-bisphosphate (1-18:1, 2-18:1) in the cell envelope. PI 4-P 5-kinase (1-18:1, 2-18:1), cell envelope (EC 2.7.1.68), encoded by MSS4.